Chromatin organisation > post-translational histone modification > histone deacetylation > HD1 histone deacetylase family > class-I histone deacetylase activities > HDA9-PWR deacetylation complex
Helianthus annuus, MapMan bin assignment (PLAZA 5.0)

Identifier: 12.3.2.1.1.1
Parent bin: Chromatin organisation > post-translational histone modification > histone deacetylation > HD1 histone deacetylase family > class-I histone deacetylase activities
Child terms with annotated genes: Chromatin organisation > post-translational histone modification > histone deacetylation > HD1 histone deacetylase family > class-I histone deacetylase activities > HDA9-PWR deacetylation complex > deacetylase component HDA9 (2); Chromatin organisation > post-translational histone modification > histone deacetylation > HD1 histone deacetylase family > class-I histone deacetylase activities > HDA9-PWR deacetylation complex > component PWR (3); Chromatin organisation > post-translational histone modification > histone deacetylation > HD1 histone deacetylase family > class-I histone deacetylase activities > HDA9-PWR deacetylation complex > component HOS15 (3)

Chromatin organisation > post-translational histone modification > histone deacetylation > HD1 histone deacetylase family > class-I histone deacetylase activities > HDA9-PWR deacetylation complex > deacetylase component HDA9 (2):
- HanXRQChr11g0345901
- HanXRQChr01g0019731

Chromatin organisation > post-translational histone modification > histone deacetylation > HD1 histone deacetylase family > class-I histone deacetylase activities > HDA9-PWR deacetylation complex > component PWR (3):
HanXRQChr11g0323301, HanXRQChr14g0457261, HanXRQChr12g0357391

Chromatin organisation > post-translational histone modification > histone deacetylation > HD1 histone deacetylase family > class-I histone deacetylase activities > HDA9-PWR deacetylation complex > component HOS15 (3):
- HanXRQChr04g0103361
- HanXRQChr05g0133391
- HanXRQChr14g0449681
